Gluconeogenesis in Planococcus versutus

Class: Carbohydrate biosynthesis. Proteins placed by automatic annotation (unreviewed entries).

Member: fructose-bisphosphatase (EC 3.1.3.11). Genes: fbp (I858_015975, A0A1B1S5L4)
  beta-D-fructose 1,6-bisphosphate + H2O = beta-D-fructose 6-phosphate + phosphate [RHEA:11064]
Member: glucose-6-phosphate isomerase (EC 5.3.1.9). Genes: pgi (I858_003595, A0A1B1RYV0)
  alpha-D-glucose 6-phosphate = beta-D-fructose 6-phosphate [RHEA:11816]
Member: triose-phosphate isomerase (EC 5.3.1.1). Genes: tpiA (I858_002435, A0A1B1RY84)
  D-glyceraldehyde 3-phosphate = dihydroxyacetone phosphate [RHEA:18585]
Member: phosphoenolpyruvate carboxykinase (ATP) (EC 4.1.1.49). Genes: pckA (I858_001890, A0A1B1RY26)
  oxaloacetate + ATP = phosphoenolpyruvate + ADP + CO2 [RHEA:18617]
Member: L-serine ammonia-lyase (EC 4.3.1.17). Genes: I858_013195 (A0A1B1S432)
  L-serine = pyruvate + NH4(+) [RHEA:19169]
